A KEGG organism pathway
Organism: Macaca fascicularis (crab-eating macaque) (Eukaryotes > Animals > Mammals > Primates)
Projected from a reference pathway through KEGG orthologs, so not all of it need apply to this organism.

[Interactions and regulation (reference wiring, genes placed by orthology)]
  Key: -> activation, -| inhibition, => induced expression, =| repressed expression, --- binding, -+- dissociation, ..> indirect effect, -/- lost interaction, ... state change.
  CD80/CD86 -> CD28; CTLA4
  VEGFA -> FLT1
  ANGPT1 --- TEK
  ITGAL/ITGB2 --- ICAM1
  TLR2/TLR4 -> JUN/FOS (indirect effect)
  TNFSF11 -> TNFRSF11A

[Genes]
  CTSL (102116556): procathepsin L [K01365; EC 3.4.22.15]
  102118013: LOW QUALITY PROTEIN: putative inactive cathepsin L-like protein CTSL3P [K01365; EC 3.4.22.15]
  102123755: procathepsin L-like [K01365; EC 3.4.22.15]
  CTSK (102120416): cathepsin K [K01371; EC 3.4.22.38]
  MMP1 (102142258): interstitial collagenase [K01388; EC 3.4.24.7]
  MMP3 (102142651): stromelysin-1 [K01394; EC 3.4.24.17]
  ATP6V1H (101926423): V-type proton ATPase subunit H isoform X1 [K02144]
  102115629: V-type proton ATPase catalytic subunit A [K02145; EC 7.1.2.2]
  ATP6V1A (102128783): V-type proton ATPase catalytic subunit A isoform X2 [K02145; EC 7.1.2.2]
  ATP6V0D2 (102130688): V-type proton ATPase subunit d 2 [K02146]
  ATP6V0D1 (102143246): V-type proton ATPase subunit d 1 isoform X1 [K02146]
  ATP6V1B2 (101925257): V-type proton ATPase subunit B, brain isoform [K02147]
  ATP6V1B1 (102139650): V-type proton ATPase subunit B, kidney isoform isoform X1 [K02147]
  ATP6V1C1 (101866706): V-type proton ATPase subunit C 1 [K02148]
  ATP6V1C2 (102137126): V-type proton ATPase subunit C 2 isoform X1 [K02148]
  ATP6V1D (101925234): V-type proton ATPase subunit D isoform X1 [K02149]
  ATP6V1E1 (101866302): V-type proton ATPase subunit E 1 isoform X1 [K02150]
  ATP6V1E2 (102121520): V-type proton ATPase subunit E 2 [K02150]
  102137390: V-type H+-transporting ATPase subunit E [K02150]
  ATP6V1E2 (123568389): V-type proton ATPase subunit E 2 [K02150]
  ATP6V1F (102116490): V-type proton ATPase subunit F [K02151]
  102139482: V-type H+-transporting ATPase subunit F [K02151]
  ATP6V1G2 (101926631): V-type proton ATPase subunit G 2 [K02152]
  ATP6V1G3 (102117757): V-type proton ATPase subunit G 3 [K02152]
  ATP6V1G1 (102146711): V-type proton ATPase subunit G 1 [K02152]
  107130518: V-type proton ATPase subunit G 1-like [K02152]
  123567930: V-type proton ATPase subunit G 1-like [K02152]
  ATP6V0E1 (102118989): V-type proton ATPase subunit e 1 [K02153]
  ATP6V0E2 (102127734): V-type proton ATPase subunit e 2 isoform X1 [K02153]
  123571659: V-type proton ATPase subunit e 1-like [K02153]
  ATP6V0A2 (101867133): V-type proton ATPase 116 kDa subunit a2 isoform X1 [K02154]
  TCIRG1 (102118234): V-type proton ATPase 116 kDa subunit a3 [K02154]
  ATP6V0A4 (102118312): V-type proton ATPase 116 kDa subunit a isoform X1 [K02154]
  ATP6V0A1 (102127448): V-type proton ATPase 116 kDa subunit a1 isoform X1 [K02154]
  ATP6V0C (102134327): V-type proton ATPase 16 kDa proteolipid subunit [K02155]
  102138620: V-type proton ATPase 16 kDa proteolipid subunit-like [K02155]
  TNF (102139631): tumor necrosis factor [K03156]
  LTB (102135554): lymphotoxin-beta isoform X1 [K03157]
  ATP6V0B (102121430): V-type proton ATPase 21 kDa proteolipid subunit isoform X3 [K03661]
  ATP6AP1 (102142621): V-type proton ATPase subunit S1 [K03662]
  FOS (102143716): protein C-Fos [K04379]
  IL1A (101926546): interleukin-1 alpha isoform X2 [K04383]
  JUN (102126446): transcription factor Jun [K04448]
  IL1B (102119749): interleukin-1 beta [K04519]
  IFNG (102128291): interferon gamma [K04687]
  FLT1 (102115442): vascular endothelial growth factor receptor 1 isoform X1 [K05096; EC 2.7.10.1]
  TEK (102122204): angiopoietin-1 receptor isoform X1 [K05121; EC 2.7.10.1]
  TNFRSF11A (102128119): tumor necrosis factor receptor superfamily member 11A [K05147]
  PTH (102145320): parathyroid hormone [K05261]
  IL6 (102138971): interleukin-6 precursor [K05405]
  102118223: C-C motif chemokine 3-like 1 [K05408]
  102119743: C-C motif chemokine 3-like [K05408]
  CCL3 (102136134): C-C motif chemokine 3 [K05408]
  135967619: C-C motif chemokine 3-like 1 [K05408]
  CD80 (102140078): T-lymphocyte activation antigen CD80 isoform X1 [K05412]
  CD86 (102147235): T-lymphocyte activation antigen CD86 isoform X6 [K05413]
  102118349: interleukin-11 [K05417]
  IL11 (102128313): interleukin-11 isoform X1 [K05417]
  IL23A (102128555): interleukin-23 subunit alpha [K05426]
  CSF2 (102118747): granulocyte-macrophage colony-stimulating factor isoform X1 [K05427]
  IL15 (102119613): interleukin-15 [K05433]
  VEGFA (102140241): vascular endothelial growth factor A, long form isoform X1 [K05448]
  CSF1 (102141631): macrophage colony-stimulating factor 1 isoform X1 [K05453]
  ANGPT1 (102123994): angiopoietin-1 isoform X1 [K05465]
  TNFSF11 (102137946): tumor necrosis factor ligand superfamily member 11 [K05473]
  TNFSF13 (102126587): tumor necrosis factor ligand superfamily member 13 isoform X4 [K05475]
  TNFSF13B (102123214): tumor necrosis factor ligand superfamily member 13B isoform X1 [K05476]
  IL18 (102135101): interleukin-18 isoform X1 [K05482]
  IL17A (102119976): interleukin-17A [K05489]
  102117979: C-X-C motif chemokine 1/2/3 [K05505]
  CXCL2 (102123272): C-X-C motif chemokine 2 [K05505]
  102123657: growth-regulated alpha protein [K05505]
  CXCL1 (102126138): growth-regulated alpha protein [K05505]
  102118339: C-X-C motif chemokine 5-like [K05506]
  102124330: C-X-C motif chemokine 5 [K05506]
  CXCL6 (102126906): C-X-C motif chemokine 6 [K05506]
  135970792: C-X-C motif chemokine 5/6 [K05506]
  ITGAL (102117706): integrin alpha-L isoform X1 [K05718]
  ITGB2 (101925124): integrin beta-2 isoform X1 [K06464]
  CD28 (102146670): T-cell-specific surface glycoprotein CD28 isoform X2 [K06470]
  ICAM1 (102138837): intercellular adhesion molecule 1 [K06490]
  CTLA4 (102115124): cytotoxic T-lymphocyte protein 4 isoform X1 [K06538]
  102132662: HLA class II histocompatibility antigen, DQ alpha 2 chain [K06752]
  102133044: HLA class II histocompatibility antigen, DQ beta 1 chain isoform X1 [K06752]
  102136468: HLA class II histocompatibility antigen, DP beta 1 chain isoform X1 [K06752]
  102136862: HLA class II histocompatibility antigen, DP alpha 1 chain [K06752]
  Mafa-DOA (102137481): HLA class II histocompatibility antigen, DO alpha chain isoform 1 precursor [K06752]
  Mafa-DMA (102139994): HLA class II histocompatibility antigen, DM alpha chain isoform 1 precursor [K06752]
  Mafa-DMB (102140649): HLA class II histocompatibility antigen, DM beta chain precursor [K06752]
  Mafa-DRB (102140782): HLA class II histocompatibility antigen, DRB1-16 beta chain-like [K06752]
  Mafa-DQA (102141176): HLA class II histocompatibility antigen, DQ alpha 1 chain-like [K06752]
  Mafa-DRB (102141582): HLA class II histocompatibility antigen, DRB1-1 beta chain-like [K06752]
  102141962: HLA class II histocompatibility antigen, DRB1-10 beta chain-like [K06752]
  102142740: HLA class II histocompatibility antigen, DR beta 4 chain-like [K06752]
  DRA (102144039): mamu class II histocompatibility antigen, DR alpha chain precursor [K06752]
  102144414: HLA class II histocompatibility antigen, DR beta 5 chain isoform X1 [K06752]
  DQB1 (102144782): HLA class II histocompatibility antigen, DQ beta 1 chain-like [K06752]
  Mafa-DOB (102145413): HLA class II histocompatibility antigen, DO beta chain precursor [K06752]
  123572852: H-2 class II histocompatibility antigen, A-D alpha chain-like [K06752]
  123572854: class II histocompatibility antigen, B-L beta chain-like [K06752]
  123572909: mamu class II histocompatibility antigen, DR alpha chain-like [K06752]
  123572910: MHC class II antigen [K06752]
  135970471: MHC class II antigen [K06752]
  102118733: putative V-set and immunoglobulin domain-containing-like protein IGHV4OR15-8 [K06856]
  102122532: immunoglobulin heavy variable 4-4 [K06856]
  102124047: uncharacterized protein LOC102124047 [K06856]
  102124737: putative V-set and immunoglobulin domain-containing-like protein IGHV4OR15-8 [K06856]
  102125506: putative V-set and immunoglobulin domain-containing-like protein IGHV4OR15-8 [K06856]
  102127638: putative V-set and immunoglobulin domain-containing-like protein IGHV4OR15-8 [K06856]
  102128954: putative V-set and immunoglobulin domain-containing-like protein IGHV4OR15-8 [K06856]
  102129333: putative V-set and immunoglobulin domain-containing-like protein IGHV4OR15-8 [K06856]
  102132406: putative V-set and immunoglobulin domain-containing-like protein IGHV4OR15-8 [K06856]
  102135686: putative V-set and immunoglobulin domain-containing-like protein IGHV4OR15-8 [K06856]
  102136084: uncharacterized LOC102136084 [K06856]
  102136483: uncharacterized LOC102136483 [K06856]
  102136874: putative V-set and immunoglobulin domain-containing-like protein IGHV4OR15-8 [K06856]
  102137633: putative V-set and immunoglobulin domain-containing-like protein IGHV4OR15-8 [K06856]
  102139130: putative V-set and immunoglobulin domain-containing-like protein IGHV4OR15-8 [K06856]
  102140263: uncharacterized LOC102140263 [K06856]
  102141453: uncharacterized LOC102141453 [K06856]
  107128638: immunoglobulin heavy chain [K06856]
  107130290: uncharacterized protein LOC107130290 [K06856]
  123574606: uncharacterized protein LOC123574606 [K06856]
  135971582: immunoglobulin heavy chain [K06856]
  CXCL8 (102127272): interleukin-8 [K10030]
  CXCL12 (102124268): stromal cell-derived factor 1 isoform X5 [K10031]
  TLR2 (102146068): toll-like receptor 2 isoform X1 [K10159]
  TLR4 (102136906): toll-like receptor 4 isoform X1 [K10160]
  CCL5 (107127795): C-C motif chemokine 5 [K12499]
  TGFB1 (102129546): transforming growth factor beta-1 proprotein isoform X2 [K13375]
  TGFB2 (101925182): transforming growth factor beta-2 proprotein isoform X1 [K13376]
  TGFB3 (102119907): transforming growth factor beta-3 proprotein isoform X1 [K13377]
  ACP5 (102116477): tartrate-resistant acid phosphatase type 5 [K14379; EC 3.1.3.2]
  CCL2 (102135739): C-C motif chemokine 2 [K14624]
  CCL20 (102133941): C-C motif chemokine 20 isoform X1 [K14625]

The pathway described above: Rheumatoid arthritis - Macaca fascicularis (crab-eating macaque)
KEGG pathway mcf05323
Class: Human Diseases > Immune disease

Rheumatoid arthritis (RA) is a chronic autoimmune joint disease where persistent inflammation affects bone remodeling leading to progressive bone destruction. In RA, abnormal activation of the immune system elevates pro-inflammatory cytokines and chemokines levels, which can promote synovial angiogenesis and leukocyte infiltration. The synovium forms a hyperplastic pannus with infiltrated macrophage-like and fibroblast-like synoviocytes and invades joints by secreting proteinases and inducing osteoclast differentiation.
